A KEGG organism pathway
Organism: Tetraodon nigroviridis (spotted green pufferfish) (Eukaryotes > Animals > Fishes > other Teleostei)
Derived from the reference map by orthology, which does not show that the pathway is active here.
Only part of this genome's gene assignments is listed here.

[Genes]
- GSTEN00022999G001: unnamed protein product [K03237]
- GSTEN00030335G001: unnamed protein product [K03754]
- GSTEN00011318G001: unnamed protein product [K04043]
- GSTEN00021743G001: unnamed protein product [K04077; EC 5.6.1.7]
- GSTEN00020722G001: unnamed protein product [K04079]
- GSTEN00020724G001: unnamed protein product [K04079]
- GSTEN00022996G001: unnamed protein product [K04079]
- GSTEN00021675G001: unnamed protein product [K04374]
- GSTEN00013575G001: unnamed protein product [K04452]
- GSTEN00021602G001: unnamed protein product [K06269; EC 3.1.3.16]
- GSTEN00027785G001: unnamed protein product [K06269; EC 3.1.3.16]
- GSTEN00031983G001: unnamed protein product [K06269; EC 3.1.3.16]
- GSTEN00035052G001: unnamed protein product [K06269; EC 3.1.3.16]
- GSTEN00010448G001: unnamed protein product [K07203; EC 2.7.11.1]
- GSTEN00032495G001: unnamed protein product [K07204]
- GSTEN00032496G001: unnamed protein product [K07204]
- GSTEN00000823G001: unnamed protein product [K07232; EC 4.3.2.7]
- GSTEN00004875G001: unnamed protein product [K07232; EC 4.3.2.7]
- GSTEN00004877G001: unnamed protein product [K07232; EC 4.3.2.7]
- GSTEN00020706G001: unnamed protein product [K07232; EC 4.3.2.7]
- GSTEN00032360G001: unnamed protein product [K07232; EC 4.3.2.7]
- GSTEN00024190G001: unnamed protein product [K08266]
- GSTEN00004220G001: unnamed protein product [K08341]
- GSTEN00015793G001: unnamed protein product [K08341]
- GSTEN00016825G001: unnamed protein product [K08341]
- GSTEN00019225G001: unnamed protein product [K08341]
- GSTEN00019977G001: unnamed protein product [K08860; EC 2.7.11.1]
- GSTEN00003476G001: unnamed protein product [K09032]
- GSTEN00034701G001: unnamed protein product [K09490; EC 5.6.1.10]
- GSTEN00014459G001: unnamed protein product [K10131]
- tRNA-Met: tRNA Met [K14230]
- GSTEN00000150G001: unnamed protein product [K16184]
- GSTEN00011661G001: unnamed protein product [K16184]
- GSTEN00024159G001: unnamed protein product [K16194; EC 2.7.11.1]
- GSTEN00032391G001: unnamed protein product [K16196; EC 2.7.11.1]
- GSTEN00005498G001: unnamed protein product [K19518]
- GSTEN00017579G001: unnamed protein product [K20064]
- GSTEN00035404G001: unnamed protein product [K20064]
- GSTEN00018313G001: unnamed protein product [K20402]
- GSTEN00011754G001: unnamed protein product [K23010; EC 3.4.24.-]

The pathway described above: Integrated stress response (ISR) signaling pathway - Tetraodon nigroviridis (spotted green pufferfish)
KEGG pathway tng04156
Class: Cellular Processes > Cell growth and death
